# Protein translocation > nucleus > nucleocytoplasmic transport > nuclear pore complex (NPC) > central subcomplex > nucleoporin (NUP58)

Organism: Helianthus annuus
Source: MapMan bin assignment (PLAZA 5.0)

Genes assigned to this bin (1):
- HanXRQChr04g0123741

Identifier: 23.5.1.1.6.3
Parent bin: Protein translocation > nucleus > nucleocytoplasmic transport > nuclear pore complex (NPC) > central subcomplex
